One subsystem of AGORA2 Bacteroides uniformis ERR1022322, a genome-scale metabolic model of Bacteroides uniformis ERR1022322, version 2.01: 13 reactions and 9 genes.

1. 1-deoxy-D-xylulose 5-phosphate synthase, EC 4.1.3.37
   Glyceraldehyde 3-phosphate + H+ + Pyruvate => CO2 + 1-deoxy-D-xylulose 5-phosphate  (cytosol)
   Genes: ERR1022322.contigs.RAST.CDS.1818 or ERR1022322.contigs.RAST.CDS.2053

2. 1-deoxy-D-xylulose reductoisomerase, reversible, EC 1.1.1.267
   1-deoxy-D-xylulose 5-phosphate + H+ + NADPH <=> 2-C-methyl-D-erythritol 4-phosphate + NADP+  (cytosol)
   Genes: ERR1022322.contigs.RAST.CDS.3985

3. 2-C-methyl-D-erythritol 4-phosphate cytidylyltransferase, EC 2.7.7.60
   2-C-methyl-D-erythritol 4-phosphate + CTP + H+ => 4-(cytidine 5-diphospho)-2-C-methyl-D-erythritol + Diphosphate  (cytosol)
   Genes: ERR1022322.contigs.RAST.CDS.3606 or ERR1022322.contigs.RAST.CDS.1147

4. 4-(cytidine 5-diphospho)-2-C-methyl-D-erythritol kinase, EC 2.7.1.148
   4-(cytidine 5-diphospho)-2-C-methyl-D-erythritol + ATP => 2-phospho-4-(cytidine 5-diphospho)-2-C-methyl-D-erythritol + ADP + H+  (cytosol)
   Genes: ERR1022322.contigs.RAST.CDS.3311

5. 2-C-methyl-D-erythritol 2,4-cyclodiphosphate synthase, EC 4.6.1.12
   2-phospho-4-(cytidine 5-diphospho)-2-C-methyl-D-erythritol => 2-C-methyl-D-erythritol 2,4-cyclodiphosphate + CMP  (cytosol)
   Genes: ERR1022322.contigs.RAST.CDS.114

6. 2C-methyl-D-erythritol 2,4 cyclodiphosphate dehydratase, EC 1.17.7.1
   2-C-methyl-D-erythritol 2,4-cyclodiphosphate + NADH => 1-hydroxy-2-methyl-2-(E)-butenyl 4-diphosphate + H2O + NAD+  (cytosol)
   Genes: ERR1022322.contigs.RAST.CDS.255

7. 1-hydroxy-2-methyl-2-(E)-butenyl 4-diphosphate reductase (dmpp), EC 1.17.1.2
   1-hydroxy-2-methyl-2-(E)-butenyl 4-diphosphate + H+ + NADH => Dimethylallyl diphosphate + H2O + NAD+  (cytosol)
   Genes: ERR1022322.contigs.RAST.CDS.4049

8. 4-hydroxy-3-methylbut-2-enyl diphosphate reductase (NADP), reversible, EC 1.17.1.2
   1-hydroxy-2-methyl-2-(E)-butenyl 4-diphosphate + H+ + NADPH <=> Dimethylallyl diphosphate + H2O + NADP+  (cytosol)
   Genes: ERR1022322.contigs.RAST.CDS.4049

9. 1-hydroxy-2-methyl-2-(E)-butenyl 4-diphosphate reductase (ipdp), EC 1.17.1.2
   1-hydroxy-2-methyl-2-(E)-butenyl 4-diphosphate + H+ + NADH => H2O + Isopentenyl diphosphate + NAD+  (cytosol)
   Genes: ERR1022322.contigs.RAST.CDS.4049

10. all-trans-Heptaprenyltransferase, EC 2.5.1.90
   all-trans-Heptaprenyl diphosphate + Isopentenyl diphosphate => all-trans-Octaprenyl diphosphate + Diphosphate  (cytosol)

11. trans-hexaprenyltranstransferase, EC 2.5.1.30
   all-trans-Hexaprenyl diphosphate + Isopentenyl diphosphate => all-trans-Heptaprenyl diphosphate + Diphosphate  (cytosol)

12. Hexaprenyl-pyrophosphate-synthase, EC 2.5.1.83
   Farnesyl diphosphate + 3 Isopentenyl diphosphate => all-trans-Hexaprenyl diphosphate + 3 Diphosphate  (cytosol)

13. isopentenyl-diphosphateNAD(P)+ oxidoreductase, EC 1.17.1.2
   1-hydroxy-2-methyl-2-(E)-butenyl 4-diphosphate + H+ + NADPH => H2O + Isopentenyl diphosphate + NADP+  (cytosol)
   Genes: ERR1022322.contigs.RAST.CDS.4049

Subsystem: Terpenoid backbone biosynthesis